Lipoprotein biosynthesis (diacylglyceryl transfer) in Shimia aestuarii

Class: Protein modification. Proteins placed by automatic annotation (unreviewed entries).

Member: phosphatidylglycerol--prolipoprotein diacylglyceryl transferase (EC 2.5.1.145). Genes: lgt (SAMN04488042_101367, A0A1I4I0U4)
  L-cysteinyl-[prolipoprotein] + a 1,2-diacyl-sn-glycero-3-phospho-(1'-sn-glycerol) = an S-1,2-diacyl-sn-glyceryl-L-cysteinyl-[prolipoprotein] + sn-glycerol 1-phosphate + H(+) [RHEA:56712]
